Inositol phosphate metabolism in Komagataella phaffii GS115 (part 2 of 3)
Subsystem of ecModel_batch_improved (Yeast-Species-GEMs, ec_Komagataella_pastoris_GEM), a genome-scale metabolic model of Komagataella phaffii GS115. It holds 337 reactions and 18 genes.

reaction | equation | compartment | EC | gene rule | PMID
arm_r_2820: phosphatidylinositol 4-kinase (1-16:0, 2-16:1), cell envelope (arm) | ATP + 1-phosphatidyl-1D-myo-inositol (1-16:0, 2-16:1) -> pmet_r_2820 | cell envelope | - | PAS_chr1-4_0143 or PAS_chr1-3_0101 | -
r_2820No1: phosphatidylinositol 4-kinase (1-16:0, 2-16:1), cell envelope (No1) | pmet_r_2820 [cell envelope] + 0.00010028 prot_C4QXJ8 [cytoplasm] -> H+ [cell envelope] + ADP [cell envelope] + 1-phosphatidyl-1D-myo-inositol 4-phosphate (1-16:0, 2-16:1) [cell envelope] | several | - | PAS_chr1-4_0143 | -
r_2868: PI 4-P 5-kinase (1-16:0, 2-16:1), cell envelope | ATP + 1-phosphatidyl-1D-myo-inositol 4-phosphate (1-16:0, 2-16:1) -> H+ + ADP + 1-phosphatidyl-1D-myo-inositol 4,5-bisphosphate (1-16:0, 2-16:1) | cell envelope | 2.7.1.68 | PAS_chr1-1_0457 | -
arm_r_3192: PI 4,5-P2 phosphatase (1-16:0, 2-16:1), cell envelope (arm) | 1-phosphatidyl-1D-myo-inositol 4,5-bisphosphate (1-16:0, 2-16:1) + H2O -> pmet_r_3192 | cell envelope | - | PAS_chr2-1_0424 or PAS_chr2-1_0178 | -
r_3192No1: PI 4,5-P2 phosphatase (1-16:0, 2-16:1), cell envelope (No1) | 2.5253e-05 prot_C4R0M3 [cytoplasm] + pmet_r_3192 [cell envelope] -> 1-phosphatidyl-1D-myo-inositol 4-phosphate (1-16:0, 2-16:1) [cell envelope] + phosphate [cell envelope] | several | - | PAS_chr2-1_0424 | -
arm_r_3144: PI 4-P phosphatase (1-16:0, 2-16:1), cell envelope (arm) | 1-phosphatidyl-1D-myo-inositol 4-phosphate (1-16:0, 2-16:1) + H2O -> pmet_r_3144 | cell envelope | - | PAS_chr2-1_0424 or PAS_chr2-1_0178 | -
r_3144No1: PI 4-P phosphatase (1-16:0, 2-16:1), cell envelope (No1) | 2.5253e-05 prot_C4R0M3 [cytoplasm] + pmet_r_3144 [cell envelope] -> 1-phosphatidyl-1D-myo-inositol (1-16:0, 2-16:1) [cell envelope] + phosphate [cell envelope] | several | - | PAS_chr2-1_0424 | -
r_3144No2: PI 4-P phosphatase (1-16:0, 2-16:1), cell envelope (No2) | 2.5253e-05 prot_C4QZW2 [cytoplasm] + pmet_r_3144 [cell envelope] -> 1-phosphatidyl-1D-myo-inositol (1-16:0, 2-16:1) [cell envelope] + phosphate [cell envelope] | several | - | PAS_chr2-1_0178 | -
r_3192No2: PI 4,5-P2 phosphatase (1-16:0, 2-16:1), cell envelope (No2) | 2.5253e-05 prot_C4QZW2 [cytoplasm] + pmet_r_3192 [cell envelope] -> 1-phosphatidyl-1D-myo-inositol 4-phosphate (1-16:0, 2-16:1) [cell envelope] + phosphate [cell envelope] | several | - | PAS_chr2-1_0178 | -
r_2820No2: phosphatidylinositol 4-kinase (1-16:0, 2-16:1), cell envelope (No2) | pmet_r_2820 [cell envelope] + 0.00010028 prot_C4QV88 [cytoplasm] -> H+ [cell envelope] + ADP [cell envelope] + 1-phosphatidyl-1D-myo-inositol 4-phosphate (1-16:0, 2-16:1) [cell envelope] | several | - | PAS_chr1-3_0101 | -
r_3112No2: PI 3-P phosphatase (1-16:0, 2-16:1), cell envelope (No2) | pmet_r_3112 [cell envelope] + 2.5253e-05 prot_C4QZW2 [cytoplasm] -> 1-phosphatidyl-1D-myo-inositol (1-16:0, 2-16:1) [cell envelope] + phosphate [cell envelope] | several | - | PAS_chr2-1_0178 | -
r_3176No2: PI 3,5-P2 phosphatase (1-16:0, 2-16:1), cell envelope (No2) | 2.5253e-05 prot_C4QZW2 [cytoplasm] + pmet_r_3176 [cell envelope] -> 1-phosphatidyl-1D-myo-inositol 3-phosphate (1-16:0, 2-16:1) [cell envelope] + phosphate [cell envelope] | several | - | PAS_chr2-1_0178 | -
arm_r_3177: PI 3,5-P2 phosphatase (1-16:1, 2-16:1), cell envelope (arm) | H2O + 1-phosphatidyl-1D-myo-inositol 3,5-bisphosphate (1-16:1, 2-16:1) -> pmet_r_3177 | cell envelope | - | PAS_chr2-1_0424 or PAS_chr2-1_0178 | -
r_3177No1: PI 3,5-P2 phosphatase (1-16:1, 2-16:1), cell envelope (No1) | 2.5253e-05 prot_C4R0M3 [cytoplasm] + pmet_r_3177 [cell envelope] -> phosphate [cell envelope] + 1-phosphatidyl-1D-myo-inositol 3-phosphate (1-16:1, 2-16:1) [cell envelope] | several | - | PAS_chr2-1_0424 | -
arm_r_3113: PI 3-P phosphatase (1-16:1, 2-16:1), cell envelope (arm) | H2O + 1-phosphatidyl-1D-myo-inositol 3-phosphate (1-16:1, 2-16:1) -> pmet_r_3113 | cell envelope | - | PAS_chr2-1_0424 or PAS_chr2-1_0178 | -
r_3113No1: PI 3-P phosphatase (1-16:1, 2-16:1), cell envelope (No1) | 2.5253e-05 prot_C4R0M3 [cytoplasm] + pmet_r_3113 [cell envelope] -> 1-phosphatidyl-1D-myo-inositol (1-16:1, 2-16:1) [cell envelope] + phosphate [cell envelope] | several | - | PAS_chr2-1_0424 | -
arm_r_2821: phosphatidylinositol 4-kinase (1-16:1, 2-16:1), cell envelope (arm) | ATP + 1-phosphatidyl-1D-myo-inositol (1-16:1, 2-16:1) -> pmet_r_2821 | cell envelope | - | PAS_chr1-4_0143 or PAS_chr1-3_0101 | -
r_2821No1: phosphatidylinositol 4-kinase (1-16:1, 2-16:1), cell envelope (No1) | 0.00010028 prot_C4QXJ8 [cytoplasm] + pmet_r_2821 [cell envelope] -> H+ [cell envelope] + ADP [cell envelope] + 1-phosphatidyl-1D-myo-inositol 4-phosphate (1-16:1, 2-16:1) [cell envelope] | several | - | PAS_chr1-4_0143 | -
r_2869: PI 4-P 5-kinase (1-16:1, 2-16:1), cell envelope | ATP + 1-phosphatidyl-1D-myo-inositol 4-phosphate (1-16:1, 2-16:1) -> H+ + ADP + 1-phosphatidyl-1D-myo-inositol 4,5-bisphosphate (1-16:1, 2-16:1) | cell envelope | 2.7.1.68 | PAS_chr1-1_0457 | -
arm_r_3193: PI 4,5-P2 phosphatase (1-16:1, 2-16:1), cell envelope (arm) | 1-phosphatidyl-1D-myo-inositol 4,5-bisphosphate (1-16:1, 2-16:1) + H2O -> pmet_r_3193 | cell envelope | - | PAS_chr2-1_0424 or PAS_chr2-1_0178 | -
r_3193No1: PI 4,5-P2 phosphatase (1-16:1, 2-16:1), cell envelope (No1) | 2.5253e-05 prot_C4R0M3 [cytoplasm] + pmet_r_3193 [cell envelope] -> 1-phosphatidyl-1D-myo-inositol 4-phosphate (1-16:1, 2-16:1) [cell envelope] + phosphate [cell envelope] | several | - | PAS_chr2-1_0424 | -
arm_r_3145: PI 4-P phosphatase (1-16:1, 2-16:1), cell envelope (arm) | 1-phosphatidyl-1D-myo-inositol 4-phosphate (1-16:1, 2-16:1) + H2O -> pmet_r_3145 | cell envelope | - | PAS_chr2-1_0424 or PAS_chr2-1_0178 | -
r_3145No1: PI 4-P phosphatase (1-16:1, 2-16:1), cell envelope (No1) | 2.5253e-05 prot_C4R0M3 [cytoplasm] + pmet_r_3145 [cell envelope] -> 1-phosphatidyl-1D-myo-inositol (1-16:1, 2-16:1) [cell envelope] + phosphate [cell envelope] | several | - | PAS_chr2-1_0424 | -
r_3145No2: PI 4-P phosphatase (1-16:1, 2-16:1), cell envelope (No2) | 2.5253e-05 prot_C4QZW2 [cytoplasm] + pmet_r_3145 [cell envelope] -> 1-phosphatidyl-1D-myo-inositol (1-16:1, 2-16:1) [cell envelope] + phosphate [cell envelope] | several | - | PAS_chr2-1_0178 | -
r_3193No2: PI 4,5-P2 phosphatase (1-16:1, 2-16:1), cell envelope (No2) | 2.5253e-05 prot_C4QZW2 [cytoplasm] + pmet_r_3193 [cell envelope] -> 1-phosphatidyl-1D-myo-inositol 4-phosphate (1-16:1, 2-16:1) [cell envelope] + phosphate [cell envelope] | several | - | PAS_chr2-1_0178 | -
r_2821No2: phosphatidylinositol 4-kinase (1-16:1, 2-16:1), cell envelope (No2) | 0.00010028 prot_C4QV88 [cytoplasm] + pmet_r_2821 [cell envelope] -> H+ [cell envelope] + ADP [cell envelope] + 1-phosphatidyl-1D-myo-inositol 4-phosphate (1-16:1, 2-16:1) [cell envelope] | several | - | PAS_chr1-3_0101 | -
r_3113No2: PI 3-P phosphatase (1-16:1, 2-16:1), cell envelope (No2) | 2.5253e-05 prot_C4QZW2 [cytoplasm] + pmet_r_3113 [cell envelope] -> 1-phosphatidyl-1D-myo-inositol (1-16:1, 2-16:1) [cell envelope] + phosphate [cell envelope] | several | - | PAS_chr2-1_0178 | -
r_3177No2: PI 3,5-P2 phosphatase (1-16:1, 2-16:1), cell envelope (No2) | 2.5253e-05 prot_C4QZW2 [cytoplasm] + pmet_r_3177 [cell envelope] -> phosphate [cell envelope] + 1-phosphatidyl-1D-myo-inositol 3-phosphate (1-16:1, 2-16:1) [cell envelope] | several | - | PAS_chr2-1_0178 | -
arm_r_3178: PI 3,5-P2 phosphatase (1-18:0, 2-16:1), cell envelope (arm) | H2O + 1-phosphatidyl-1D-myo-inositol 3,5-bisphosphate (1-18:0, 2-16:1) -> pmet_r_3178 | cell envelope | - | PAS_chr2-1_0424 or PAS_chr2-1_0178 | -
r_3178No1: PI 3,5-P2 phosphatase (1-18:0, 2-16:1), cell envelope (No1) | 2.5253e-05 prot_C4R0M3 [cytoplasm] + pmet_r_3178 [cell envelope] -> phosphate [cell envelope] + 1-phosphatidyl-1D-myo-inositol 3-phosphate (1-18:0, 2-16:1) [cell envelope] | several | - | PAS_chr2-1_0424 | -
arm_r_3114: PI 3-P phosphatase (1-18:0, 2-16:1), cell envelope (arm) | H2O + 1-phosphatidyl-1D-myo-inositol 3-phosphate (1-18:0, 2-16:1) -> pmet_r_3114 | cell envelope | - | PAS_chr2-1_0424 or PAS_chr2-1_0178 | -
r_3114No1: PI 3-P phosphatase (1-18:0, 2-16:1), cell envelope (No1) | 2.5253e-05 prot_C4R0M3 [cytoplasm] + pmet_r_3114 [cell envelope] -> 1-phosphatidyl-1D-myo-inositol (1-18:0, 2-16:1) [cell envelope] + phosphate [cell envelope] | several | - | PAS_chr2-1_0424 | -
arm_r_2822: phosphatidylinositol 4-kinase (1-18:0, 2-16:1), cell envelope (arm) | ATP + 1-phosphatidyl-1D-myo-inositol (1-18:0, 2-16:1) -> pmet_r_2822 | cell envelope | - | PAS_chr1-4_0143 or PAS_chr1-3_0101 | -
r_2822No1: phosphatidylinositol 4-kinase (1-18:0, 2-16:1), cell envelope (No1) | 0.00010028 prot_C4QXJ8 [cytoplasm] + pmet_r_2822 [cell envelope] -> H+ [cell envelope] + ADP [cell envelope] + 1-phosphatidyl-1D-myo-inositol 4-phosphate (1-18:0, 2-16:1) [cell envelope] | several | - | PAS_chr1-4_0143 | -
r_2870: PI 4-P 5-kinase (1-18:0, 2-16:1), cell envelope | ATP + 1-phosphatidyl-1D-myo-inositol 4-phosphate (1-18:0, 2-16:1) -> H+ + ADP + 1-phosphatidyl-1D-myo-inositol 4,5-bisphosphate (1-18:0, 2-16:1) | cell envelope | 2.7.1.68 | PAS_chr1-1_0457 | -
arm_r_3194: PI 4,5-P2 phosphatase (1-18:0, 2-16:1), cell envelope (arm) | 1-phosphatidyl-1D-myo-inositol 4,5-bisphosphate (1-18:0, 2-16:1) + H2O -> pmet_r_3194 | cell envelope | - | PAS_chr2-1_0424 or PAS_chr2-1_0178 | -
r_3194No1: PI 4,5-P2 phosphatase (1-18:0, 2-16:1), cell envelope (No1) | 2.5253e-05 prot_C4R0M3 [cytoplasm] + pmet_r_3194 [cell envelope] -> 1-phosphatidyl-1D-myo-inositol 4-phosphate (1-18:0, 2-16:1) [cell envelope] + phosphate [cell envelope] | several | - | PAS_chr2-1_0424 | -
arm_r_3146: PI 4-P phosphatase (1-18:0, 2-16:1), cell envelope (arm) | 1-phosphatidyl-1D-myo-inositol 4-phosphate (1-18:0, 2-16:1) + H2O -> pmet_r_3146 | cell envelope | - | PAS_chr2-1_0424 or PAS_chr2-1_0178 | -
r_3146No1: PI 4-P phosphatase (1-18:0, 2-16:1), cell envelope (No1) | 2.5253e-05 prot_C4R0M3 [cytoplasm] + pmet_r_3146 [cell envelope] -> 1-phosphatidyl-1D-myo-inositol (1-18:0, 2-16:1) [cell envelope] + phosphate [cell envelope] | several | - | PAS_chr2-1_0424 | -
r_3146No2: PI 4-P phosphatase (1-18:0, 2-16:1), cell envelope (No2) | 2.5253e-05 prot_C4QZW2 [cytoplasm] + pmet_r_3146 [cell envelope] -> 1-phosphatidyl-1D-myo-inositol (1-18:0, 2-16:1) [cell envelope] + phosphate [cell envelope] | several | - | PAS_chr2-1_0178 | -
r_3194No2: PI 4,5-P2 phosphatase (1-18:0, 2-16:1), cell envelope (No2) | 2.5253e-05 prot_C4QZW2 [cytoplasm] + pmet_r_3194 [cell envelope] -> 1-phosphatidyl-1D-myo-inositol 4-phosphate (1-18:0, 2-16:1) [cell envelope] + phosphate [cell envelope] | several | - | PAS_chr2-1_0178 | -
r_2822No2: phosphatidylinositol 4-kinase (1-18:0, 2-16:1), cell envelope (No2) | 0.00010028 prot_C4QV88 [cytoplasm] + pmet_r_2822 [cell envelope] -> H+ [cell envelope] + ADP [cell envelope] + 1-phosphatidyl-1D-myo-inositol 4-phosphate (1-18:0, 2-16:1) [cell envelope] | several | - | PAS_chr1-3_0101 | -
r_3114No2: PI 3-P phosphatase (1-18:0, 2-16:1), cell envelope (No2) | 2.5253e-05 prot_C4QZW2 [cytoplasm] + pmet_r_3114 [cell envelope] -> 1-phosphatidyl-1D-myo-inositol (1-18:0, 2-16:1) [cell envelope] + phosphate [cell envelope] | several | - | PAS_chr2-1_0178 | -
r_3178No2: PI 3,5-P2 phosphatase (1-18:0, 2-16:1), cell envelope (No2) | 2.5253e-05 prot_C4QZW2 [cytoplasm] + pmet_r_3178 [cell envelope] -> phosphate [cell envelope] + 1-phosphatidyl-1D-myo-inositol 3-phosphate (1-18:0, 2-16:1) [cell envelope] | several | - | PAS_chr2-1_0178 | -
arm_r_3179: PI 3,5-P2 phosphatase (1-18:1, 2-16:1), cell envelope (arm) | H2O + 1-phosphatidyl-1D-myo-inositol 3,5-bisphosphate (1-18:1, 2-16:1) -> pmet_r_3179 | cell envelope | - | PAS_chr2-1_0424 or PAS_chr2-1_0178 | -
r_3179No1: PI 3,5-P2 phosphatase (1-18:1, 2-16:1), cell envelope (No1) | 2.5253e-05 prot_C4R0M3 [cytoplasm] + pmet_r_3179 [cell envelope] -> phosphate [cell envelope] + 1-phosphatidyl-1D-myo-inositol 3-phosphate (1-18:1, 2-16:1) [cell envelope] | several | - | PAS_chr2-1_0424 | -
arm_r_3115: PI 3-P phosphatase (1-18:1, 2-16:1), cell envelope (arm) | H2O + 1-phosphatidyl-1D-myo-inositol 3-phosphate (1-18:1, 2-16:1) -> pmet_r_3115 | cell envelope | - | PAS_chr2-1_0424 or PAS_chr2-1_0178 | -
r_3115No1: PI 3-P phosphatase (1-18:1, 2-16:1), cell envelope (No1) | 2.5253e-05 prot_C4R0M3 [cytoplasm] + pmet_r_3115 [cell envelope] -> 1-phosphatidyl-1D-myo-inositol (1-18:1, 2-16:1) [cell envelope] + phosphate [cell envelope] | several | - | PAS_chr2-1_0424 | -
arm_r_2823: phosphatidylinositol 4-kinase (1-18:1, 2-16:1), cell envelope (arm) | ATP + 1-phosphatidyl-1D-myo-inositol (1-18:1, 2-16:1) -> pmet_r_2823 | cell envelope | - | PAS_chr1-4_0143 or PAS_chr1-3_0101 | -
r_2823No1: phosphatidylinositol 4-kinase (1-18:1, 2-16:1), cell envelope (No1) | 0.00010028 prot_C4QXJ8 [cytoplasm] + pmet_r_2823 [cell envelope] -> H+ [cell envelope] + ADP [cell envelope] + 1-phosphatidyl-1D-myo-inositol 4-phosphate (1-18:1, 2-16:1) [cell envelope] | several | - | PAS_chr1-4_0143 | -
r_2871: PI 4-P 5-kinase (1-18:1, 2-16:1), cell envelope | ATP + 1-phosphatidyl-1D-myo-inositol 4-phosphate (1-18:1, 2-16:1) -> H+ + ADP + 1-phosphatidyl-1D-myo-inositol 4,5-bisphosphate (1-18:1, 2-16:1) | cell envelope | 2.7.1.68 | PAS_chr1-1_0457 | -
arm_r_3195: PI 4,5-P2 phosphatase (1-18:1, 2-16:1), cell envelope (arm) | 1-phosphatidyl-1D-myo-inositol 4,5-bisphosphate (1-18:1, 2-16:1) + H2O -> pmet_r_3195 | cell envelope | - | PAS_chr2-1_0424 or PAS_chr2-1_0178 | -
r_3195No1: PI 4,5-P2 phosphatase (1-18:1, 2-16:1), cell envelope (No1) | 2.5253e-05 prot_C4R0M3 [cytoplasm] + pmet_r_3195 [cell envelope] -> 1-phosphatidyl-1D-myo-inositol 4-phosphate (1-18:1, 2-16:1) [cell envelope] + phosphate [cell envelope] | several | - | PAS_chr2-1_0424 | -
arm_r_3147: PI 4-P phosphatase (1-18:1, 2-16:1), cell envelope (arm) | 1-phosphatidyl-1D-myo-inositol 4-phosphate (1-18:1, 2-16:1) + H2O -> pmet_r_3147 | cell envelope | - | PAS_chr2-1_0424 or PAS_chr2-1_0178 | -
r_3147No1: PI 4-P phosphatase (1-18:1, 2-16:1), cell envelope (No1) | 2.5253e-05 prot_C4R0M3 [cytoplasm] + pmet_r_3147 [cell envelope] -> 1-phosphatidyl-1D-myo-inositol (1-18:1, 2-16:1) [cell envelope] + phosphate [cell envelope] | several | - | PAS_chr2-1_0424 | -
r_3147No2: PI 4-P phosphatase (1-18:1, 2-16:1), cell envelope (No2) | 2.5253e-05 prot_C4QZW2 [cytoplasm] + pmet_r_3147 [cell envelope] -> 1-phosphatidyl-1D-myo-inositol (1-18:1, 2-16:1) [cell envelope] + phosphate [cell envelope] | several | - | PAS_chr2-1_0178 | -
r_3195No2: PI 4,5-P2 phosphatase (1-18:1, 2-16:1), cell envelope (No2) | 2.5253e-05 prot_C4QZW2 [cytoplasm] + pmet_r_3195 [cell envelope] -> 1-phosphatidyl-1D-myo-inositol 4-phosphate (1-18:1, 2-16:1) [cell envelope] + phosphate [cell envelope] | several | - | PAS_chr2-1_0178 | -
r_2823No2: phosphatidylinositol 4-kinase (1-18:1, 2-16:1), cell envelope (No2) | 0.00010028 prot_C4QV88 [cytoplasm] + pmet_r_2823 [cell envelope] -> H+ [cell envelope] + ADP [cell envelope] + 1-phosphatidyl-1D-myo-inositol 4-phosphate (1-18:1, 2-16:1) [cell envelope] | several | - | PAS_chr1-3_0101 | -
r_3115No2: PI 3-P phosphatase (1-18:1, 2-16:1), cell envelope (No2) | 2.5253e-05 prot_C4QZW2 [cytoplasm] + pmet_r_3115 [cell envelope] -> 1-phosphatidyl-1D-myo-inositol (1-18:1, 2-16:1) [cell envelope] + phosphate [cell envelope] | several | - | PAS_chr2-1_0178 | -
r_3179No2: PI 3,5-P2 phosphatase (1-18:1, 2-16:1), cell envelope (No2) | 2.5253e-05 prot_C4QZW2 [cytoplasm] + pmet_r_3179 [cell envelope] -> phosphate [cell envelope] + 1-phosphatidyl-1D-myo-inositol 3-phosphate (1-18:1, 2-16:1) [cell envelope] | several | - | PAS_chr2-1_0178 | -
arm_r_3180: PI 3,5-P2 phosphatase (1-16:0, 2-18:1), cell envelope (arm) | H2O + 1-phosphatidyl-1D-myo-inositol 3,5-bisphosphate (1-16:0, 2-18:1) -> pmet_r_3180 | cell envelope | - | PAS_chr2-1_0424 or PAS_chr2-1_0178 | -
r_3180No1: PI 3,5-P2 phosphatase (1-16:0, 2-18:1), cell envelope (No1) | 2.5253e-05 prot_C4R0M3 [cytoplasm] + pmet_r_3180 [cell envelope] -> phosphate [cell envelope] + 1-phosphatidyl-1D-myo-inositol 3-phosphate (1-16:0, 2-18:1) [cell envelope] | several | - | PAS_chr2-1_0424 | -
arm_r_3116: PI 3-P phosphatase (1-16:0, 2-18:1), cell envelope (arm) | H2O + 1-phosphatidyl-1D-myo-inositol 3-phosphate (1-16:0, 2-18:1) -> pmet_r_3116 | cell envelope | - | PAS_chr2-1_0424 or PAS_chr2-1_0178 | -
r_3116No1: PI 3-P phosphatase (1-16:0, 2-18:1), cell envelope (No1) | 2.5253e-05 prot_C4R0M3 [cytoplasm] + pmet_r_3116 [cell envelope] -> 1-phosphatidyl-1D-myo-inositol (1-16:0, 2-18:1) [cell envelope] + phosphate [cell envelope] | several | - | PAS_chr2-1_0424 | -
arm_r_2824: phosphatidylinositol 4-kinase (1-16:0, 2-18:1), cell envelope (arm) | ATP + 1-phosphatidyl-1D-myo-inositol (1-16:0, 2-18:1) -> pmet_r_2824 | cell envelope | - | PAS_chr1-4_0143 or PAS_chr1-3_0101 | -
r_2824No1: phosphatidylinositol 4-kinase (1-16:0, 2-18:1), cell envelope (No1) | 0.00010028 prot_C4QXJ8 [cytoplasm] + pmet_r_2824 [cell envelope] -> H+ [cell envelope] + ADP [cell envelope] + 1-phosphatidyl-1D-myo-inositol 4-phosphate (1-16:0, 2-18:1) [cell envelope] | several | - | PAS_chr1-4_0143 | -
r_2872: PI 4-P 5-kinase (1-16:0, 2-18:1), cell envelope | ATP + 1-phosphatidyl-1D-myo-inositol 4-phosphate (1-16:0, 2-18:1) -> H+ + ADP + 1-phosphatidyl-1D-myo-inositol 4,5-bisphosphate (1-16:0, 2-18:1) | cell envelope | 2.7.1.68 | PAS_chr1-1_0457 | -
arm_r_3196: PI 4,5-P2 phosphatase (1-16:0, 2-18:1), cell envelope (arm) | 1-phosphatidyl-1D-myo-inositol 4,5-bisphosphate (1-16:0, 2-18:1) + H2O -> pmet_r_3196 | cell envelope | - | PAS_chr2-1_0424 or PAS_chr2-1_0178 | -
r_3196No1: PI 4,5-P2 phosphatase (1-16:0, 2-18:1), cell envelope (No1) | 2.5253e-05 prot_C4R0M3 [cytoplasm] + pmet_r_3196 [cell envelope] -> 1-phosphatidyl-1D-myo-inositol 4-phosphate (1-16:0, 2-18:1) [cell envelope] + phosphate [cell envelope] | several | - | PAS_chr2-1_0424 | -
arm_r_3148: PI 4-P phosphatase (1-16:0, 2-18:1), cell envelope (arm) | 1-phosphatidyl-1D-myo-inositol 4-phosphate (1-16:0, 2-18:1) + H2O -> pmet_r_3148 | cell envelope | - | PAS_chr2-1_0424 or PAS_chr2-1_0178 | -
r_3148No1: PI 4-P phosphatase (1-16:0, 2-18:1), cell envelope (No1) | 2.5253e-05 prot_C4R0M3 [cytoplasm] + pmet_r_3148 [cell envelope] -> 1-phosphatidyl-1D-myo-inositol (1-16:0, 2-18:1) [cell envelope] + phosphate [cell envelope] | several | - | PAS_chr2-1_0424 | -
r_3148No2: PI 4-P phosphatase (1-16:0, 2-18:1), cell envelope (No2) | 2.5253e-05 prot_C4QZW2 [cytoplasm] + pmet_r_3148 [cell envelope] -> 1-phosphatidyl-1D-myo-inositol (1-16:0, 2-18:1) [cell envelope] + phosphate [cell envelope] | several | - | PAS_chr2-1_0178 | -
r_3196No2: PI 4,5-P2 phosphatase (1-16:0, 2-18:1), cell envelope (No2) | 2.5253e-05 prot_C4QZW2 [cytoplasm] + pmet_r_3196 [cell envelope] -> 1-phosphatidyl-1D-myo-inositol 4-phosphate (1-16:0, 2-18:1) [cell envelope] + phosphate [cell envelope] | several | - | PAS_chr2-1_0178 | -
r_2824No2: phosphatidylinositol 4-kinase (1-16:0, 2-18:1), cell envelope (No2) | 0.00010028 prot_C4QV88 [cytoplasm] + pmet_r_2824 [cell envelope] -> H+ [cell envelope] + ADP [cell envelope] + 1-phosphatidyl-1D-myo-inositol 4-phosphate (1-16:0, 2-18:1) [cell envelope] | several | - | PAS_chr1-3_0101 | -
r_3116No2: PI 3-P phosphatase (1-16:0, 2-18:1), cell envelope (No2) | 2.5253e-05 prot_C4QZW2 [cytoplasm] + pmet_r_3116 [cell envelope] -> 1-phosphatidyl-1D-myo-inositol (1-16:0, 2-18:1) [cell envelope] + phosphate [cell envelope] | several | - | PAS_chr2-1_0178 | -
r_3180No2: PI 3,5-P2 phosphatase (1-16:0, 2-18:1), cell envelope (No2) | 2.5253e-05 prot_C4QZW2 [cytoplasm] + pmet_r_3180 [cell envelope] -> phosphate [cell envelope] + 1-phosphatidyl-1D-myo-inositol 3-phosphate (1-16:0, 2-18:1) [cell envelope] | several | - | PAS_chr2-1_0178 | -
arm_r_3181: PI 3,5-P2 phosphatase (1-16:1, 2-18:1), cell envelope (arm) | H2O + 1-phosphatidyl-1D-myo-inositol 3,5-bisphosphate (1-16:1, 2-18:1) -> pmet_r_3181 | cell envelope | - | PAS_chr2-1_0424 or PAS_chr2-1_0178 | -
r_3181No1: PI 3,5-P2 phosphatase (1-16:1, 2-18:1), cell envelope (No1) | 2.5253e-05 prot_C4R0M3 [cytoplasm] + pmet_r_3181 [cell envelope] -> phosphate [cell envelope] + 1-phosphatidyl-1D-myo-inositol 3-phosphate (1-16:1, 2-18:1) [cell envelope] | several | - | PAS_chr2-1_0424 | -
arm_r_3117: PI 3-P phosphatase (1-16:1, 2-18:1), cell envelope (arm) | H2O + 1-phosphatidyl-1D-myo-inositol 3-phosphate (1-16:1, 2-18:1) -> pmet_r_3117 | cell envelope | - | PAS_chr2-1_0424 or PAS_chr2-1_0178 | -
r_3117No1: PI 3-P phosphatase (1-16:1, 2-18:1), cell envelope (No1) | 2.5253e-05 prot_C4R0M3 [cytoplasm] + pmet_r_3117 [cell envelope] -> 1-phosphatidyl-1D-myo-inositol (1-16:1, 2-18:1) [cell envelope] + phosphate [cell envelope] | several | - | PAS_chr2-1_0424 | -
arm_r_2825: phosphatidylinositol 4-kinase (1-16:1, 2-18:1), cell envelope (arm) | ATP + 1-phosphatidyl-1D-myo-inositol (1-16:1, 2-18:1) -> pmet_r_2825 | cell envelope | - | PAS_chr1-4_0143 or PAS_chr1-3_0101 | -
r_2825No1: phosphatidylinositol 4-kinase (1-16:1, 2-18:1), cell envelope (No1) | 0.00010028 prot_C4QXJ8 [cytoplasm] + pmet_r_2825 [cell envelope] -> H+ [cell envelope] + ADP [cell envelope] + 1-phosphatidyl-1D-myo-inositol 4-phosphate (1-16:1, 2-18:1) [cell envelope] | several | - | PAS_chr1-4_0143 | -
r_2873: PI 4-P 5-kinase (1-16:1, 2-18:1), cell envelope | ATP + 1-phosphatidyl-1D-myo-inositol 4-phosphate (1-16:1, 2-18:1) -> H+ + ADP + 1-phosphatidyl-1D-myo-inositol 4,5-bisphosphate (1-16:1, 2-18:1) | cell envelope | 2.7.1.68 | PAS_chr1-1_0457 | -
arm_r_3197: PI 4,5-P2 phosphatase (1-16:1, 2-18:1), cell envelope (arm) | 1-phosphatidyl-1D-myo-inositol 4,5-bisphosphate (1-16:1, 2-18:1) + H2O -> pmet_r_3197 | cell envelope | - | PAS_chr2-1_0424 or PAS_chr2-1_0178 | -
r_3197No1: PI 4,5-P2 phosphatase (1-16:1, 2-18:1), cell envelope (No1) | 2.5253e-05 prot_C4R0M3 [cytoplasm] + pmet_r_3197 [cell envelope] -> 1-phosphatidyl-1D-myo-inositol 4-phosphate (1-16:1, 2-18:1) [cell envelope] + phosphate [cell envelope] | several | - | PAS_chr2-1_0424 | -
arm_r_3149: PI 4-P phosphatase (1-16:1, 2-18:1), cell envelope (arm) | 1-phosphatidyl-1D-myo-inositol 4-phosphate (1-16:1, 2-18:1) + H2O -> pmet_r_3149 | cell envelope | - | PAS_chr2-1_0424 or PAS_chr2-1_0178 | -
r_3149No1: PI 4-P phosphatase (1-16:1, 2-18:1), cell envelope (No1) | 2.5253e-05 prot_C4R0M3 [cytoplasm] + pmet_r_3149 [cell envelope] -> 1-phosphatidyl-1D-myo-inositol (1-16:1, 2-18:1) [cell envelope] + phosphate [cell envelope] | several | - | PAS_chr2-1_0424 | -
r_3149No2: PI 4-P phosphatase (1-16:1, 2-18:1), cell envelope (No2) | 2.5253e-05 prot_C4QZW2 [cytoplasm] + pmet_r_3149 [cell envelope] -> 1-phosphatidyl-1D-myo-inositol (1-16:1, 2-18:1) [cell envelope] + phosphate [cell envelope] | several | - | PAS_chr2-1_0178 | -
r_3197No2: PI 4,5-P2 phosphatase (1-16:1, 2-18:1), cell envelope (No2) | 2.5253e-05 prot_C4QZW2 [cytoplasm] + pmet_r_3197 [cell envelope] -> 1-phosphatidyl-1D-myo-inositol 4-phosphate (1-16:1, 2-18:1) [cell envelope] + phosphate [cell envelope] | several | - | PAS_chr2-1_0178 | -
r_2825No2: phosphatidylinositol 4-kinase (1-16:1, 2-18:1), cell envelope (No2) | 0.00010028 prot_C4QV88 [cytoplasm] + pmet_r_2825 [cell envelope] -> H+ [cell envelope] + ADP [cell envelope] + 1-phosphatidyl-1D-myo-inositol 4-phosphate (1-16:1, 2-18:1) [cell envelope] | several | - | PAS_chr1-3_0101 | -
r_3117No2: PI 3-P phosphatase (1-16:1, 2-18:1), cell envelope (No2) | 2.5253e-05 prot_C4QZW2 [cytoplasm] + pmet_r_3117 [cell envelope] -> 1-phosphatidyl-1D-myo-inositol (1-16:1, 2-18:1) [cell envelope] + phosphate [cell envelope] | several | - | PAS_chr2-1_0178 | -
r_3181No2: PI 3,5-P2 phosphatase (1-16:1, 2-18:1), cell envelope (No2) | 2.5253e-05 prot_C4QZW2 [cytoplasm] + pmet_r_3181 [cell envelope] -> phosphate [cell envelope] + 1-phosphatidyl-1D-myo-inositol 3-phosphate (1-16:1, 2-18:1) [cell envelope] | several | - | PAS_chr2-1_0178 | -
arm_r_3182: PI 3,5-P2 phosphatase (1-18:0, 2-18:1), cell envelope (arm) | H2O + 1-phosphatidyl-1D-myo-inositol 3,5-bisphosphate (1-18:0, 2-18:1) -> pmet_r_3182 | cell envelope | - | PAS_chr2-1_0424 or PAS_chr2-1_0178 | -
r_3182No1: PI 3,5-P2 phosphatase (1-18:0, 2-18:1), cell envelope (No1) | 2.5253e-05 prot_C4R0M3 [cytoplasm] + pmet_r_3182 [cell envelope] -> phosphate [cell envelope] + 1-phosphatidyl-1D-myo-inositol 3-phosphate (1-18:0, 2-18:1) [cell envelope] | several | - | PAS_chr2-1_0424 | -
arm_r_3118: PI 3-P phosphatase (1-18:0, 2-18:1), cell envelope (arm) | H2O + 1-phosphatidyl-1D-myo-inositol 3-phosphate (1-18:0, 2-18:1) -> pmet_r_3118 | cell envelope | - | PAS_chr2-1_0424 or PAS_chr2-1_0178 | -
r_3118No1: PI 3-P phosphatase (1-18:0, 2-18:1), cell envelope (No1) | 2.5253e-05 prot_C4R0M3 [cytoplasm] + pmet_r_3118 [cell envelope] -> 1-phosphatidyl-1D-myo-inositol (1-18:0, 2-18:1) [cell envelope] + phosphate [cell envelope] | several | - | PAS_chr2-1_0424 | -
arm_r_2826: phosphatidylinositol 4-kinase (1-18:0, 2-18:1), cell envelope (arm) | ATP + 1-phosphatidyl-1D-myo-inositol (1-18:0, 2-18:1) -> pmet_r_2826 | cell envelope | - | PAS_chr1-4_0143 or PAS_chr1-3_0101 | -
r_2826No1: phosphatidylinositol 4-kinase (1-18:0, 2-18:1), cell envelope (No1) | 0.00010028 prot_C4QXJ8 [cytoplasm] + pmet_r_2826 [cell envelope] -> H+ [cell envelope] + ADP [cell envelope] + 1-phosphatidyl-1D-myo-inositol 4-phosphate (1-18:0, 2-18:1) [cell envelope] | several | - | PAS_chr1-4_0143 | -
r_2874: PI 4-P 5-kinase (1-18:0, 2-18:1), cell envelope | ATP + 1-phosphatidyl-1D-myo-inositol 4-phosphate (1-18:0, 2-18:1) -> H+ + ADP + 1-phosphatidyl-1D-myo-inositol 4,5-bisphosphate (1-18:0, 2-18:1) | cell envelope | 2.7.1.68 | PAS_chr1-1_0457 | -
arm_r_3198: PI 4,5-P2 phosphatase (1-18:0, 2-18:1), cell envelope (arm) | 1-phosphatidyl-1D-myo-inositol 4,5-bisphosphate (1-18:0, 2-18:1) + H2O -> pmet_r_3198 | cell envelope | - | PAS_chr2-1_0424 or PAS_chr2-1_0178 | -
r_3198No1: PI 4,5-P2 phosphatase (1-18:0, 2-18:1), cell envelope (No1) | 2.5253e-05 prot_C4R0M3 [cytoplasm] + pmet_r_3198 [cell envelope] -> 1-phosphatidyl-1D-myo-inositol 4-phosphate (1-18:0, 2-18:1) [cell envelope] + phosphate [cell envelope] | several | - | PAS_chr2-1_0424 | -
arm_r_3150: PI 4-P phosphatase (1-18:0, 2-18:1), cell envelope (arm) | 1-phosphatidyl-1D-myo-inositol 4-phosphate (1-18:0, 2-18:1) + H2O -> pmet_r_3150 | cell envelope | - | PAS_chr2-1_0424 or PAS_chr2-1_0178 | -
r_3150No1: PI 4-P phosphatase (1-18:0, 2-18:1), cell envelope (No1) | 2.5253e-05 prot_C4R0M3 [cytoplasm] + pmet_r_3150 [cell envelope] -> 1-phosphatidyl-1D-myo-inositol (1-18:0, 2-18:1) [cell envelope] + phosphate [cell envelope] | several | - | PAS_chr2-1_0424 | -
r_3150No2: PI 4-P phosphatase (1-18:0, 2-18:1), cell envelope (No2) | 2.5253e-05 prot_C4QZW2 [cytoplasm] + pmet_r_3150 [cell envelope] -> 1-phosphatidyl-1D-myo-inositol (1-18:0, 2-18:1) [cell envelope] + phosphate [cell envelope] | several | - | PAS_chr2-1_0178 | -
r_3198No2: PI 4,5-P2 phosphatase (1-18:0, 2-18:1), cell envelope (No2) | 2.5253e-05 prot_C4QZW2 [cytoplasm] + pmet_r_3198 [cell envelope] -> 1-phosphatidyl-1D-myo-inositol 4-phosphate (1-18:0, 2-18:1) [cell envelope] + phosphate [cell envelope] | several | - | PAS_chr2-1_0178 | -
r_2826No2: phosphatidylinositol 4-kinase (1-18:0, 2-18:1), cell envelope (No2) | 0.00010028 prot_C4QV88 [cytoplasm] + pmet_r_2826 [cell envelope] -> H+ [cell envelope] + ADP [cell envelope] + 1-phosphatidyl-1D-myo-inositol 4-phosphate (1-18:0, 2-18:1) [cell envelope] | several | - | PAS_chr1-3_0101 | -
r_3118No2: PI 3-P phosphatase (1-18:0, 2-18:1), cell envelope (No2) | 2.5253e-05 prot_C4QZW2 [cytoplasm] + pmet_r_3118 [cell envelope] -> 1-phosphatidyl-1D-myo-inositol (1-18:0, 2-18:1) [cell envelope] + phosphate [cell envelope] | several | - | PAS_chr2-1_0178 | -
r_3182No2: PI 3,5-P2 phosphatase (1-18:0, 2-18:1), cell envelope (No2) | 2.5253e-05 prot_C4QZW2 [cytoplasm] + pmet_r_3182 [cell envelope] -> phosphate [cell envelope] + 1-phosphatidyl-1D-myo-inositol 3-phosphate (1-18:0, 2-18:1) [cell envelope] | several | - | PAS_chr2-1_0178 | -
arm_r_3183: PI 3,5-P2 phosphatase (1-18:1, 2-18:1), cell envelope (arm) | H2O + 1-phosphatidyl-1D-myo-inositol 3,5-bisphosphate (1-18:1, 2-18:1) -> pmet_r_3183 | cell envelope | - | PAS_chr2-1_0424 or PAS_chr2-1_0178 | -
r_3183No1: PI 3,5-P2 phosphatase (1-18:1, 2-18:1), cell envelope (No1) | 2.5253e-05 prot_C4R0M3 [cytoplasm] + pmet_r_3183 [cell envelope] -> phosphate [cell envelope] + 1-phosphatidyl-1D-myo-inositol 3-phosphate (1-18:1, 2-18:1) [cell envelope] | several | - | PAS_chr2-1_0424 | -